MapMan bin: RNA biosynthesis > RNA polymerase II-dependent transcription > transcription co-activation > MEDIATOR complex > head module > component MED28
Species: Brassica napus
Database: MapMan bin assignment (PLAZA 5.0)
Identifier: 15.3.4.4.1.9
Parent bin: RNA biosynthesis > RNA polymerase II-dependent transcription > transcription co-activation > MEDIATOR complex > head module

Genes assigned to this bin (2):
- A09p45940
- C08p28130
